Streptococcus pyogenes M23ND

Carbohydrate-active enzymes of this genome, by CAZy family (locus or protein name [GenBank protein]).
Taxonomy ID: 1314
Lineage: cellular organisms; Bacteria; Bacillati; Bacillota; Bacilli; Lactobacillales; Streptococcaceae; Streptococcus
Glycoside Hydrolases (GH) in 25 proteins; GlycosylTransferases (GT) in 15 proteins; Polysaccharide Lyases (PL) in 7 proteins; Carbohydrate Esterases (CE) in 2 proteins; Carbohydrate-Binding Modules (CBM) in 3 proteins

GH1 (4): FE90_1416 (BglA) [AIQ02177.1]; FE90_1012 [AIQ01775.1]; FE90_1641 (LacG) [AIQ02395.1]; FE90_0564 (Bgla2) [AIQ01331.1]
GH2 (1): FE90_1003 (LacZ) [AIQ01766.1]
GH13 (2): FE90_1686 (DexB) [AIQ02440.1]; FE90_1841 (DexS) [AIQ02594.1]
GH18 (1): FE90_1185 (EndoS) [AIQ01946.1]
GH23 (1): FE90_0771 [AIQ01536.1]
GH25 (2): FE90_0119 [AIQ00888.1]; FE90_0647 (LyS) [AIQ01414.1]
GH32 (1): FE90_1187 (ScrB) [AIQ01948.1]
GH38 (1): FE90_1016 [AIQ01779.1]
GH73 (4): FE90_0221 [AIQ00990.1]; FE90_0344 [AIQ01113.1]; FE90_0343 [AIQ01112.1]; FE90_1150 [AIQ01911.1]
GH77 (1): FE90_0587 (MalM) [AIQ01354.1]
GH84 (1): FE90_1013 (HyL) [AIQ01776.1]
GH88 (1): FE90_0142 [AIQ00911.1]
GH125 (1): FE90_1015 [AIQ01778.1]
GH170 (1): FE90_0565 [AIQ01332.1]
GHnc (2): FE90_1781 [AIQ02534.1]; FE90_0467 [AIQ01236.1]
GT2 (5): FE90_0290 [AIQ01059.1]; FE90_0284 (RgpbC) [AIQ01053.1]; FE90_0287 (RgpeC) [AIQ01056.1]; FE90_1772 (HasA) [AIQ02525.1]; FE90_1473 [AIQ02230.1]
GT4 (3): FE90_0283 (RgpaC) [AIQ01052.1]; FE90_1467 [AIQ02224.1]; FE90_1468 [AIQ02225.1]
GT28 (1): FE90_0957 (MurG) [AIQ01720.1]
GT35 (1): FE90_0588 (GlgP) [AIQ01355.1]
GT51 (3): FE90_1053 (Pbp1A) [AIQ01816.1]; FE90_1749 (Pbp2A) [AIQ02503.1]; FE90_0078 (Pbp1B) [AIQ00854.1]
GT81 (1): FE90_1446 [AIQ02203.1]
GT119 (1): FE90_0125 (FtsW) [AIQ00894.1]
PL8 (1): FE90_0855 (HylA) [AIQ01620.1]
PL12 (1): FE90_0138 [AIQ00907.1]
PL16 (5): FE90_0215 [AIQ00984.1]; FE90_0641 (HylP) [AIQ01408.1]; FE90_0460 (HylP) [AIQ01229.1]; FE90_0882 (fragment) [AIQ01645.1]; FE90_0883 (HylP) (fragment) [AIQ01646.1]
CE4 (1): FE90_0527 (Deadd2) [AIQ01294.1]
CE9 (1): FE90_1089 (NagA) [AIQ01850.1]
CBM41+CBM41+CBM48+GH13 (1): FE90_1685 (PulA) [AIQ02439.1]
CBM50 (1): FE90_1505 [AIQ02262.1]